MapMan bin: Cell division > meiotic recombination > meiotic crossover > class I interference-sensitive crossover pathway > PP4 phosphatase complex > regulatory component PP4R2
Species: Manihot esculenta
Database: MapMan bin assignment (MapMan store resource 540)
Identifier: 13.3.5.1.11.2
Parent bin: Cell division > meiotic recombination > meiotic crossover > class I interference-sensitive crossover pathway > PP4 phosphatase complex

Genes assigned to this bin (1):
- LOC110619970 (serine/threonine-protein phosphatase 4 regulatory subunit 2-A)
